Cell wall organisation > cell wall proteins > hydroxyproline-rich glycoprotein activities > extensin activities > extensin glycosylation
Aegilops tauschii, MapMan bin assignment (PLAZA 5.0)

Identifier: 21.4.1.3.3
Parent bin: Cell wall organisation > cell wall proteins > hydroxyproline-rich glycoprotein activities > extensin activities
Child terms with annotated genes: Cell wall organisation > cell wall proteins > hydroxyproline-rich glycoprotein activities > extensin activities > extensin glycosylation > extensin serine O-alpha-galactosyltransferase (1); Cell wall organisation > cell wall proteins > hydroxyproline-rich glycoprotein activities > extensin activities > extensin glycosylation > extensin beta-1,2-arabinosyltransferase (1); Cell wall organisation > cell wall proteins > hydroxyproline-rich glycoprotein activities > extensin activities > extensin glycosylation > extensin beta-1,3-arabinofuranosyltransferase (XEG113) (1)

Cell wall organisation > cell wall proteins > hydroxyproline-rich glycoprotein activities > extensin activities > extensin glycosylation > extensin serine O-alpha-galactosyltransferase (1):
- AET3Gv20867900

Cell wall organisation > cell wall proteins > hydroxyproline-rich glycoprotein activities > extensin activities > extensin glycosylation > extensin beta-1,2-arabinosyltransferase (1):
AET2Gv20388400

Cell wall organisation > cell wall proteins > hydroxyproline-rich glycoprotein activities > extensin activities > extensin glycosylation > extensin beta-1,3-arabinofuranosyltransferase (XEG113) (1):
- AET4Gv20352100
